Translation factors in Clostridium innocuum ATCC 14501

Genome GCF_012317185.1 (Erysipelotrichia); 12 of 21 orthologous groups present.

- TufA, Translation elongation factor EF-Tu, a GTPase (COG0050): G4D54_RS03735 (WP_002607408.1, 394 aa)
- Pth, Peptidyl-tRNA hydrolase (COG0193; EC 3.1.1.29): G4D54_RS22955 (WP_002606651.1, 186 aa)
  an N-acyl-L-alpha-aminoacyl-tRNA + H2O = an N-acyl-L-amino acid + a tRNA + H(+)
- PrfA, Protein chain release factor RF1 (COG0216): G4D54_RS21170 (WP_002606219.1, 357 aa)
- Efp, Translation elongation factor P (EF-P)/translation initiation factor 5A (eIF-5A) (COG0231): G4D54_RS10460 (WP_002609065.1, 187 aa)
- Tsf, Translation elongation factor EF-Ts (COG0264): G4D54_RS09790 (WP_002608932.1, 295 aa)
- InfC, Translation initiation factor IF-3 (COG0290): G4D54_RS14140 (WP_002610161.1, 186 aa)
- InfA, Translation initiation factor IF-1 (COG0361): G4D54_RS03885 (WP_002607438.1, 72 aa)
- FusA, Translation elongation factor EF-G, a GTPase (COG0480): G4D54_RS03730 (WP_002607407.1, 692 aa), G4D54_RS06305 (WP_233108948.1, 866 aa), G4D54_RS16180 (WP_002609566.1, 694 aa)
- InfB, Translation initiation factor IF-2, a GTPase (COG0532): G4D54_RS11065 (WP_002609209.1, 621 aa)
- GCD2, Translation initiation factor 2B subunit, eIF-2B alpha/beta/delta family (COG1184): G4D54_RS01590 (WP_002606983.1, 328 aa), G4D54_RS07485 (WP_008819050.1, 320 aa)
- PrfB, Protein chain release factor PrfB (COG1186): G4D54_RS20400 (WP_181392525.1, 365 aa)
- PrfC, Peptide chain release factor RF-3 (COG4108): G4D54_RS10435 (WP_002609060.1, 530 aa)
Not found in this genome: SUI1 (COG0023), SUI2 (COG1093), eRF1 (COG1503), GCD7 (COG1601), TIF6 (COG1976), EFB1 (COG2092), SelB (COG3276), TEF1 (COG5256), GCD11 (COG5257)
